Frankia sp. Ccl3 SEED model (ModelSEED/ProjectNotebooks): genome-scale metabolic model of Frankia sp.
File Frankia sp. Ccl3.xml in the GitHub repository ModelSEED/ProjectNotebooks.

The model has 1133 reactions, 1062 metabolites and 800 genes. Metabolites by compartment: cytosol 927, extracellular 135.

Subsystems (reactions, genes):
- Reactions with no subsystem: 568, 398
- Exchange and demand reactions: 68, 0
- Coenzyme B12 biosynthesis: 26, 18
- Fatty Acid Biosynthesis FASII: 26, 19
- Purine conversions: 20, 23
- pyrimidine conversions: 19, 14
- Methionine Biosynthesis: 18, 21
- Folate Biosynthesis: 16, 14
- Branched-Chain Amino Acid Biosynthesis: 15, 11
- TCA Cycle: 15, 21
- De Novo Purine Biosynthesis: 11, 13
- NAD and NADP cofactor biosynthesis global: 10, 9
- Mevalonate Branch of Isoprenoid Biosynthesis: 10, 11
- Leucine Degradation and HMG-CoA Metabolism: 10, 14
- Coenzyme A Biosynthesis: 10, 10
- Heme and Siroheme Biosynthesis: 10, 10
- Histidine Biosynthesis: 9, 9
- Arginine Biosynthesis: 8, 7
- Tryptophan synthesis: 8, 7
- n-Phenylalkanoic acid degradation: 8, 21
- Isoleucine degradation: 8, 22
- Riboflavin, FMN and FAD metabolism: 8, 8
- Lysine Biosynthesis DAP Pathway: 8, 10
- Common Pathway For Synthesis of Aromatic Compounds (DAHP synthase to chorismate): 7, 12
- Glutamine, Glutamate, Aspartate and Asparagine Biosynthesis: 7, 10
- Pyruvate metabolism I: anaplerotic reactions, PEP: 7, 7
- Glycolysis and Gluconeogenesis: 6, 8
- Formaldehyde assimilation: Ribulose monophosphate pathway: 6, 5
- Thiamin biosynthesis: 6, 6
- Cobalamin synthesis: 5, 6
- Pentose phosphate pathway: 5, 5
- Pyruvate metabolism II: acetyl-CoA, acetogenesis from pyruvate: 5, 8
- Ubiquinone Biosynthesis: 5, 7
- Aromatic amino acid degradation: 5, 3
- Pterin biosynthesis: 5, 7
- Inorganic Sulfur Assimilation: 5, 5
- Pyridoxin (Vitamin B6) Biosynthesis: 5, 6
- Valine degradation: 5, 10
- Proline Synthesis: 5, 4
- Glycerol and Glycerol-3-phosphate Uptake and Utilization: 5, 5
- Phenylalanine and Tyrosine Branches from Chorismate: 5, 4
- Sialic Acid Metabolism: 4, 3
- dTDP-rhamnose synthesis: 4, 7
- Trehalose Biosynthesis: 4, 4
- Deoxyribose and Deoxynucleoside Catabolism: 4, 4
- Threonine and Homoserine Biosynthesis: 4, 6
- Methylcitrate cycle: 4, 4
- Biotin biosynthesis: 4, 6
- Butanol Biosynthesis: 3, 10
- Alanine biosynthesis: 3, 3
- Maltose and Maltodextrin Utilization: 3, 3
- Isoprenoid Biosynthesis: 3, 3
- Serine Biosynthesis: 3, 4
- Mannose Metabolism: 3, 3
- Glycine cleavage system: 3, 4
- MLST: 3, 2
- Glycerolipid and Glycerophospholipid Metabolism in Bacteria: 3, 3
- Proline, 4-hydroxyproline uptake and utilization: 3, 2
- Inositol catabolism: 2, 1
- Fermentations: Mixed acid: 2, 2
- Acetyl-CoA fermentation to Butyrate: 2, 3
- Lysine biosynthesis AAA pathway 2: 2, 2
- CMP-N-acetylneuraminate Biosynthesis: 2, 2
- Acetoin, butanediol metabolism: 2, 1
- Sucrose Metabolism: 2, 2
- D-ribose utilization: 2, 3
- Carotenoids: 2, 1
- Arginine and Ornithine Degradation: 2, 2
- Lactose and Galactose Uptake and Utilization: 2, 2
- Di-Inositol-Phosphate biosynthesis: 2, 2
- Choline and Betaine Uptake and Betaine Biosynthesis: 2, 1
- Glycolate, glyoxylate interconversions: 2, 4
- Fermentations: Lactate: 2, 1
- Menaquinone and Phylloquinone Biosynthesis: 2, 2
- Glyoxylate bypass: 2, 4
- Propionyl-CoA to Succinyl-CoA Module: 2, 5
- Threonine degradation: 1, 1
- Teichoic and lipoteichoic acids biosynthesis: 1, 3
- Methicillin resistance in Staphylococci: 1, 1
- D-Tagatose and Galactitol Utilization: 1, 1
- Nudix proteins (nucleoside triphosphate hydrolases): 1, 2
- Threonine anaerobic catabolism gene cluster: 1, 1
- N-linked Glycosylation in Bacteria: 1, 6
- Protein Acetylation and Deacetylation in Bacteria: 1, 2
- Phenylalanine synthesis: 1, 2
- Protection from Reactive Oxygen Species: 1, 2
- Methylglyoxal Metabolism: 1, 1
- Catechol branch of beta-ketoadipate pathway: 1, 2
- One-carbon metabolism by tetrahydropterines: 1, 1
- Methanogenesis: 1, 1
- Protocatechuate branch of beta-ketoadipate pathway: 1, 1
- LOS core oligosaccharide biosynthesis: 1, 1
- Ribitol, Xylitol, Arabitol, Mannitol and Sorbitol utilization: 1, 1
- Hexitol degradation: 1, 1
- Calvin-Benson cycle: 1, 1
- Serine-glyoxylate cycle: 1, 2
- Pyruvate:ferredoxin oxidoreductase: 1, 1
- Respiratory dehydrogenases 1: 1, 1
- Lipid A-Ara4N pathway ( Polymyxin resistance ): 1, 1
- tRNA processing: 1, 3
- Glu-tRNA(Gln) transamidation: 1, 1
- D-galactarate, D-glucarate and D-glycerate catabolism: 1, 1
- Entner-Doudoroff Pathway: 1, 1
- Terminal cytochrome C oxidases: 1, 6
- Chorismate Synthesis: 1, 2
- tRNA modification Archaea Henri: 1, 2
- Transport of Nickel and Cobalt: 1, 3

Biomass reaction Biomass: 40 H2O + 40 ATP + 3.77644e-06 NAD + 3.37382e-06 NADP + 3.27225e-06 CoA + 1.42045e-05 PPi + 3.19285e-06 FAD + 1.01626e-05 Pyridoxal phosphate + 6.26566e-06 S-Adenosyl-L-methionine + 7.22543e-06 AMP + 4.07166e-06 Heme + 4.54545e-05 Mn2+ + 5.66893e-06 GDP + 3.84615e-05 Zn2+ + 4.80769e-06 GTP + 7.76398e-06 CMP + 2.60417e-05 Sulfate + 5.20833e-06 CTP + 5.91017e-06 TPP + 3.96825e-05 Cu2+ + 6.25e-05 Ca2+ + 5.64334e-06 Tetrahydrofolate + 6.23441e-06 CDP + 7.14286e-05 Cl- + 6.90608e-06 GMP + 4.23729e-05 Co2+ + 1.58328e-06 Calomide + 5.30786e-06 10-Formyltetrahydrofolate + 6.41026e-05 K+ + 6.64894e-06 Riboflavin + 0.000104167 Mg + 5.47046e-06 5-Methyltetrahydrofolate + 1.42401e-05 Bactoprenyl diphosphate + 4.46429e-05 Fe2+ + 4.46429e-05 fe3 + 9.86497e-07 tcam + 0.025 DNA + 0.05 mRNA + 0.5 Protein + 7.0028e-06 ACP + 3.44353e-06 Ubiquinone-8 + 6.6387e-06 Peptidoglycan polymer (n subunits) + 1.57353e-06 glycerol teichoic acid (n=45), linked, unsubstituted + 1.13852e-06 glycerol teichoic acid (n=45), linked, D-ala substituted + 8.40653e-07 glycerol teichoic acid (n=45), linked, glucose substituted + 2.84803e-06 Stearoyllipoteichoic acid (n=24), linked, unsubstituted + 2.8654e-06 Isoheptadecanoyllipoteichoic acid (n=24), linked, unsubstituted + 2.8654e-06 Anteisoheptadecanoyllipoteichoic acid (n=24), linked, unsubstituted + 1.54653e-06 Stearoyllipoteichoic acid (n=24), linked, glucose substituted + 1.55164e-06 Isoheptadecanoyllipoteichoic acid (n=24), linked, glucose substituted + 1.55164e-06 Anteisoheptadecanoyllipoteichoic acid (n=24), linked, glucose substituted + 1.38621e-06 Stearoyllipoteichoic acid (n=24), linked, N-acetyl-D-glucosamine + 1.39031e-06 Isoheptadecanoyllipoteichoic acid (n=24), linked, N-acetyl-D-glucosamine + 1.39031e-06 Anteisoheptadecanoyllipoteichoic acid (n=24), linked, N-acetyl-D-glucosamine + 2.08063e-06 Stearoyllipoteichoic acid (n=24), linked, D-alanine substituted + 2.08988e-06 Isoheptadecanoyllipoteichoic acid (n=24), linked, D-alanine substituted + 2.08988e-06 Anteisoheptadecanoyllipoteichoic acid (n=24), linked, D-alanine substituted => 40 ADP + 40 Phosphate + 40 H+ + 1.58328e-06 Dimethylbenzimidazole + 1.58328e-06 Cobinamide + Biomass + 7.0028e-06 apo-ACP + 1.01914e-05 Peptidoglycan polymer (n-1 subunits)